Vitamin B12 metabolism in Numidum massiliense mt3
Subsystem of AGORA2 Numidum massiliense mt3, a genome-scale metabolic model of Numidum massiliense mt3, version 2.01. It holds 10 reactions and 2 genes.
Reactions are grouped by the subsystem they have in other AGORA2 strains.

1. Cobinamide adenyltransferase (CBIAT), EC 2.5.1.17
   ATP + Cobinamide + H+ <=> Adenosyl cobinamide + triphosphate(5-)  (cytoplasm)
   MetaNetX MNXR81868

2. Adenosyl cobinamide kinase (ADOCBIK), EC 2.7.1.156
   Adenosyl cobinamide + ATP => Adenosyl cobinamide phosphate + ADP + H+  (cytoplasm)
   MetaNetX MNXR81559

3. Adenosyl cobinamide phosphate guanyltransferase (ACBIPGT), EC 2.7.1.156
   Adenosyl cobinamide phosphate + GTP + H+ => Adenosine-GDP-cobinamide + Diphosphate  (cytoplasm)
   MetaNetX MNXR356

4. Adenosylcobalamin 5-phosphate synthase (ADOCBLS), EC 3.1.3.73
   Adenosine-GDP-cobinamide + N1-(alpha-D-ribosyl)-5,6-dimethylbenzimidazole => Adenosylcobalamin + GMP + H+  (cytoplasm)
   MetaNetX MNXR81563

5. Oxygen Independent coproporphyrinogen-III oxidase (CPPPGO2), EC 1.3.99.22
   2 S-Adenosyl-L-methionine + Coproporphyrinogen III => 2 CO2 + 2 5-Deoxyadenosine + 2 L-methionine + Protoporphyrinogen IX  (cytoplasm)
   Genes: BN1247_RS03605
   MetaNetX MNXR1273

6. alpha-ribazole 5-phosphate phosphatase (RZ5PP), EC 3.1.3.-
   N1-(5-Phospho-alpha-D-ribosyl)-5,6-dimethylbenzimidazole + H2O => phosphate + N1-(alpha-D-ribosyl)-5,6-dimethylbenzimidazole  (cytoplasm)
   MetaNetX MNXR4671

7. S adenosyl L methionine uroporphyrinogen III C methyltransferase (UPP3MT3)
   S-Adenosyl-L-methionine + Uroporphyrinogen III <=> S-Adenosyl-L-homocysteine + H+ + Precorrin 1  (cytoplasm)
   Genes: BN1247_RS02660
   MetaNetX MNXR5475

8. S adenosyl L methionine precorrin 1 C methyltransferase (P1CM)
   S-Adenosyl-L-methionine + Precorrin 1 <=> S-Adenosyl-L-homocysteine + dihydrosirohydrochlorin  (cytoplasm)
   Genes: BN1247_RS02660
   MetaNetX MNXR6043

9. sirohydrochlorin dehydrogenase (NAD) (SHCHD2), EC 1.3.1.76, 2.1.1.107
   dihydrosirohydrochlorin + NAD+ => H+ + NADH + sirohydrochlorin  (cytoplasm)
   MetaNetX MNXR69898

10. sirohydrochlorin ferrochelatase (SHCHF), EC 2.1.1.107, 1.3.1.76, 4.99.1.4
   Fe2+ + sirohydrochlorin => 3 H+ + Siroheme  (cytoplasm)
   MetaNetX MNXR69900